One subsystem of Aeromonas_bestiarum_S6_bc6_testmultiplegenomes (TheMEMOLab/SalmonMicrobialGenomeAtlas_SMGA), a genome-scale metabolic model of Aeromonas bestiarum: 25 reactions and 27 genes.

- 5 Methyltetrahydropteroyltri L glutamate + S-Adenosyl-L-homocysteine + proton <-> S-Adenosyl-L-methionine + Tetrahydropteroyltri L glutamate in the cytosol. Methyltransferase, encoded by Aeromonas_bestiarum_S6_bc6__testmultiplegenomes.RAST.CDS.916.
- S-Adenosyl-L-homocysteine + Water <-> Adenosine + L-homocysteine in the cytosol. Adenosylhomocysteinase, encoded by Aeromonas_bestiarum_S6_bc6__testmultiplegenomes.RAST.CDS.2040.
- O-Acetyl-L-homoserine + Reduced thioredoxin + thiosulfate(2-) <-> Acetate + proton + L-homocysteine + Sulfite + Oxidized thioredoxin in the cytosol. O-Acetyl-L-homoserine acetate-lyase, encoded by Aeromonas_bestiarum_S6_bc6__testmultiplegenomes.RAST.CDS.4081.
- O-Acetyl-L-serine + Reduced thioredoxin + thiosulfate(2-) <-> Acetate + L-cysteine + proton + Sulfite + Oxidized thioredoxin in the cytosol. cysteine synthase (Thiosulfate), encoded by Aeromonas_bestiarum_S6_bc6__testmultiplegenomes.RAST.CDS.2291.
- 2-Oxoglutarate + L-cysteine <-> L-glutamate + 3-mercaptopyruvate in the cytosol. Cysteine Transaminase (EC 2.6.1.1, 2.6.1.3), encoded by Aeromonas_bestiarum_S6_bc6__testmultiplegenomes.RAST.CDS.636 or Aeromonas_bestiarum_S6_bc6__testmultiplegenomes.RAST.CDS.4381 or Aeromonas_bestiarum_S6_bc6__testmultiplegenomes.RAST.CDS.4200.
- O-Acetyl-L-homoserine + L-cysteine -> Acetate + L-cystathionine + proton in the cytosol. O-Acetyl-L-homoserine succinate-lyase (adding cysteine) (EC 2.5.1.48), encoded by Aeromonas_bestiarum_S6_bc6__testmultiplegenomes.RAST.CDS.3058.
- L-cystathionine + Water -> L-homocysteine + Ammonium + Pyruvate in the cytosol. cystathionine b-lyase (EC 4.4.1.8), encoded by Aeromonas_bestiarum_S6_bc6__testmultiplegenomes.RAST.CDS.238.
- 5-Methyltetrahydrofolate + L-homocysteine <-> proton + L-methionine + 5,6,7,8-Tetrahydrofolate in the cytosol. 5-MethyltetrahydrofolateL-homocysteine S-methyltransferase, encoded by Aeromonas_bestiarum_S6_bc6__testmultiplegenomes.RAST.CDS.4000.
- ATP + Water + L-methionine -> S-Adenosyl-L-methionine + hydrogenphosphate + Diphosphate in the cytosol. Methionine Adenosyltransferase (EC 2.5.1.6), encoded by Aeromonas_bestiarum_S6_bc6__testmultiplegenomes.RAST.CDS.2396.
- Water + L-methionine -> 2-Oxobutanoate + Methanethiol + Ammonium in the cytosol. methionine g lyase (EC 4.4.1.11), encoded by Aeromonas_bestiarum_S6_bc6__testmultiplegenomes.RAST.CDS.906.
- L-Methionine Sulfoxide + Reduced thioredoxin <-> Water + L-methionine + Oxidized thioredoxin in the cytosol. L-methionine-S-oxide reductase, reversible, encoded by (Aeromonas_bestiarum_S6_bc6__testmultiplegenomes.RAST.CDS.2140 or Aeromonas_bestiarum_S6_bc6__testmultiplegenomes.RAST.CDS.1604) or Aeromonas_bestiarum_S6_bc6__testmultiplegenomes.RAST.CDS.1233.
- 5 Methyltetrahydropteroyltri L glutamate + L-homocysteine -> L-methionine + Tetrahydropteroyltri L glutamate in the cytosol. 5 methyltetrahydropteroyltriglutamate homocysteine S methyltransferase, encoded by Aeromonas_bestiarum_S6_bc6__testmultiplegenomes.RAST.CDS.916.
- L-cysteine + O-Succinyl-L-homoserine -> L-cystathionine + proton + Succinate in the cytosol. O-succinylhomoserine lyase (L-cysteine) (EC 2.5.1.48), encoded by Aeromonas_bestiarum_S6_bc6__testmultiplegenomes.RAST.CDS.3058 or Aeromonas_bestiarum_S6_bc6__testmultiplegenomes.RAST.CDS.4081.
- S-Adenosyl-L-homocysteine + Water <-> Adenine + S-Ribosyl-L-homocysteine in the cytosol. S-adenosylhomocysteine nucleosidase reversible (EC 3.2.2.9), encoded by Aeromonas_bestiarum_S6_bc6__testmultiplegenomes.RAST.CDS.1913.
- S-Ribosyl-L-homocysteine -> 4,5-dihydroxy-2,3-pentanedione + L-homocysteine in the cytosol. S-ribosylhomocysteine cleavage enzyme (EC 4.4.1.21), encoded by Aeromonas_bestiarum_S6_bc6__testmultiplegenomes.RAST.CDS.2932.
- O-Acetyl-L-homoserine + Hydrogen sulfide -> Acetate + proton + L-homocysteine in the cytosol. O-acetylhomoserine (thiol)-lyase (EC 2.5.1.49), encoded by Aeromonas_bestiarum_S6_bc6__testmultiplegenomes.RAST.CDS.4081.
- L-homoserine + Succinyl-CoA -> Coenzyme A + O-Succinyl-L-homoserine in the cytosol. homoserine O-succinyltransferase (EC 2.3.1.46), encoded by Aeromonas_bestiarum_S6_bc6__testmultiplegenomes.RAST.CDS.4063.
- Hydrogen sulfide + O-Succinyl-L-homoserine -> proton + L-homocysteine + Succinate in the cytosol. O-succinylhomoserine lyase (H2S), irreversible (EC 2.5.1.-, 2.5.1.48), encoded by Aeromonas_bestiarum_S6_bc6__testmultiplegenomes.RAST.CDS.3058 or Aeromonas_bestiarum_S6_bc6__testmultiplegenomes.RAST.CDS.4081.
- Water + O-Succinyl-L-homoserine -> 2-Oxobutanoate + proton + Ammonium + Succinate in the cytosol. O-succinylhomoserine lyase (elimination), encoded by Aeromonas_bestiarum_S6_bc6__testmultiplegenomes.RAST.CDS.3058.
- L-methionine-R-sulfoxide + Reduced thioredoxin -> Water + L-methionine + Oxidized thioredoxin in the cytosol. L-methionine-R-sulfoxide reductase (EC 1.8.4.14), encoded by Aeromonas_bestiarum_S6_bc6__testmultiplegenomes.RAST.CDS.1233.
- glutaredoxin (reduced) + Phosphoadenosine phosphosulfate -> glutaredoxin (oxidized) + 2 proton + adenosine 3,5-bismonophosphate(4-) + Sulfite in the cytosol. phosphoadenylyl-sulfate reductase (glutaredoxin) (EC 1.8.4.8), encoded by Aeromonas_bestiarum_S6_bc6__testmultiplegenomes.RAST.CDS.875.
- Phosphoadenosine phosphosulfate + Reduced thioredoxin -> 2 proton + adenosine 3,5-bismonophosphate(4-) + Sulfite + Oxidized thioredoxin in the cytosol. RE3009C, encoded by Aeromonas_bestiarum_S6_bc6__testmultiplegenomes.RAST.CDS.4593 or (Aeromonas_bestiarum_S6_bc6__testmultiplegenomes.RAST.CDS.3591 or Aeromonas_bestiarum_S6_bc6__testmultiplegenomes.RAST.CDS.1959).
- Acetyl-CoA + L-serine -> O-Acetyl-L-serine + Coenzyme A in the cytosol. Serine acetyltransferase (EC 2.3.1.30), encoded by Aeromonas_bestiarum_S6_bc6__testmultiplegenomes.RAST.CDS.3762.
- O-Acetyl-L-serine + Hydrogen sulfide -> Acetate + L-cysteine + proton in the cytosol. cysteine synthase (EC 2.5.1.47, 2.5.1.65), encoded by Aeromonas_bestiarum_S6_bc6__testmultiplegenomes.RAST.CDS.2187 or Aeromonas_bestiarum_S6_bc6__testmultiplegenomes.RAST.CDS.2291.
- L-serine -> Ammonium + Pyruvate in the cytosol. L-Serine Ammonia-Lyase Ec:4.3.1.17, encoded by ((Aeromonas_bestiarum_S6_bc6__testmultiplegenomes.RAST.CDS.1345 or Aeromonas_bestiarum_S6_bc6__testmultiplegenomes.RAST.CDS.1347) and (Aeromonas_bestiarum_S6_bc6__testmultiplegenomes.RAST.CDS.1345 or Aeromonas_bestiarum_S6_bc6__testmultiplegenomes.RAST.CDS.1347)) or Aeromonas_bestiarum_S6_bc6__testmultiplegenomes.RAST.CDS.3504.

Subsystem: Methionine and cysteine metabolism